# Phenylalanine metabolism - Paenibacillus lycopersici
KEGG pathway plyc00360
Organism: Paenibacillus lycopersici (Prokaryotes > Bacteria > Bacilli > Paenibacillus)
Projected from a reference pathway through KEGG orthologs, so not all of it need apply to this organism.
Class: Metabolism > Amino acid metabolism

Reactions
- 4-Hydroxy-2-oxopentanoate => Acetaldehyde. Acetaldehyde + Pyruvate <=> 4-Hydroxy-2-oxopentanoate (R00750, EC 4.1.3.39). Catalysed by 4-hydroxy 2-oxovalerate aldolase: GXP70_23730.
- (3S)-3-Hydroxyadipyl-CoA => 3-Oxoadipyl-CoA. (3S)-3-Hydroxyadipyl-CoA + NAD+ <=> 3-Oxoadipyl-CoA + NADH + H+ (R06941, EC 1.1.1.157). Catalysed by 3-hydroxybutyryl-CoA dehydrogenase: GXP70_05750, GXP70_11945.
- Phenylpyruvate <=> L-Phenylalanine. L-Phenylalanine + 2-Oxoglutarate <=> Phenylpyruvate + L-Glutamate (R00694, EC 2.6.1.9). Catalysed by histidinol-phosphate aminotransferase: GXP70_11785, GXP70_20865.
- Phenylpyruvate => 2-Hydroxyphenylacetate. Phenylpyruvate + Oxygen <=> 2-Hydroxyphenylacetate + CO2 (R01372, EC 1.13.11.27). Catalysed by 4-hydroxyphenylpyruvate dioxygenase: hppD (GXP70_13695).
- 2-Phenylacetamide => Phenylacetic acid. 2-Phenylacetamide + H2O <=> Phenylacetic acid + Ammonia (R02540, EC 3.5.1.4). Catalysed by amidase: GXP70_15695, GXP70_16620.
- L-Phenylalanine => 2-Phenylacetamide. L-Phenylalanine + Oxygen <=> 2-Phenylacetamide + CO2 (R00698, EC 1.11.1.21). Catalysed by catalase-peroxidase: katG (GXP70_03395).
- Phenethylamine <=> Phenylacetaldehyde. Phenethylamine + Oxygen + H2O <=> Phenylacetaldehyde + Ammonia + Hydrogen peroxide (R02613, EC 1.4.3.4). Catalysed by monoamine oxidase: GXP70_13575, GXP70_27170.
- L-Phenylalanine => L-Tyrosine. Tetrahydrobiopterin + L-Phenylalanine + Oxygen <=> Dihydrobiopterin + L-Tyrosine + H2O (R01795, EC 1.14.16.1). Catalysed by phenylalanine-4-hydroxylase: GXP70_13720.
